Efferocytosis - Psychrobacter cibarius
KEGG pathway pcia04148
Organism: Psychrobacter cibarius (Prokaryotes > Bacteria > other Gammaproteobacteria > Psychrobacter)
Projected from a reference pathway through KEGG orthologs, so not all of it need apply to this organism.
Class: Cellular Processes > Transport and catabolism

Genes:
* Q6344_00225: type III PLP-dependent enzyme [K01581; EC 4.1.1.17]
* petA (Q6344_05000): ubiquinol-cytochrome c reductase iron-sulfur subunit [K00411; EC 7.1.1.8]
